Ubiquinone biosynthesis in Malassezia sympodialis ATCC 42132

Class: Cofactor biosynthesis. Proteins placed by automatic annotation (unreviewed entries).

Member: 2-methoxy-6-polyprenyl-1,4-benzoquinol methylase (EC 2.1.1.201). Genes: COQ5 (MSYG_0356, A0A1M8A0P2)
  a 2-methoxy-6-(all-trans-polyprenyl)benzene-1,4-diol + S-adenosyl-L-methionine = a 5-methoxy-2-methyl-3-(all-trans-polyprenyl)benzene-1,4-diol + S-adenosyl-L-homocysteine + H(+) [RHEA:28286]
Member: 3-demethylubiquinol 3-O-methyltransferase (EC 2.1.1.64); polyprenyldihydroxybenzoate methyltransferase (EC 2.1.1.114). Genes: COQ3 (MSYG_3840, M5ELZ7)
  a 3-demethylubiquinol + S-adenosyl-L-methionine = a ubiquinol + S-adenosyl-L-homocysteine + H(+) [RHEA:44380]
  a 3-demethylubiquinone + S-adenosyl-L-methionine = a ubiquinone + S-adenosyl-L-homocysteine [RHEA:81215]
  a 3,4-dihydroxy-5-(all-trans-polyprenyl)benzoate + S-adenosyl-L-methionine = a 4-hydroxy-3-methoxy-5-(all-trans-polyprenyl)benzoate + S-adenosyl-L-homocysteine + H(+) [RHEA:44452]
Member: 4-hydroxybenzoate polyprenyltransferase (EC 2.5.1.39). Genes: MSYG_4362 (A0A1M8ACF8)
  an all-trans-polyprenyl diphosphate + 4-hydroxybenzoate = a 4-hydroxy-3-(all-trans-polyprenyl)benzoate + diphosphate [RHEA:44504]
Member: 3-demethoxyubiquinol 3-hydroxylase (EC 1.14.99.60). Genes: COQ7 (MSYG_3090, A0A1M8A8H7)
  a 5-methoxy-2-methyl-3-(all-trans-polyprenyl)benzene-1,4-diol + AH2 + O2 = a 3-demethylubiquinol + A + H2O [RHEA:50908]
Member: 4-hydroxy-3-methoxy-5-polyprenylbenzoate decarboxylase (EC 4.1.1.130). Genes: COQ4 (MSYG_0472, A0A1M8A1C2)
  a 4-hydroxy-3-methoxy-5-(all-trans-polyprenyl)benzoate + H(+) = a 2-methoxy-6-(all-trans-polyprenyl)phenol + CO2 [RHEA:81179]
